One subsystem of EMBL GEMs Pararhizobium polonicum F5 1, a genome-scale metabolic model of Pararhizobium polonicum F5 1: 3 reactions and 2 genes.
The model file names no subsystems; reactions are grouped by the subsystem or pathway that their identifiers have in BiGG, VMH, KEGG or MetaCyc, so a group may be only a fragment of its pathway.

1. Decaprenyl synthase, EC 2.5.1.91
   Farnesyl diphosphate + 7 Isopentenyl diphosphate => 7 Diphosphate + All trans Decaprenyl diphosphate  (cytosol)
   Genes: WP_068955661.1

2. Undecaprenyl-diphosphate synthase
   Isopentenyl diphosphate + All trans Decaprenyl diphosphate => Diphosphate + Undecaprenyl diphosphate  (cytosol)
   Genes: WP_068955661.1

3. 2C-methyl-D-erythritol 2,4 cyclodiphosphate dehydratase
   2-C-methyl-D-erythritol 2,4-cyclodiphosphate + H+ => 1-hydroxy-2-methyl-2-(E)-butenyl 4-diphosphate + H2O  (cytosol)
   Genes: WP_068955204.1

Subsystem: Polyprenyl Metabolism